DTDP-L-rhamnose biosynthesis in Marinobacter nitratireducens

Class: Carbohydrate biosynthesis. Proteins placed by automatic annotation (unreviewed entries).

Member: dTDP-4-dehydrorhamnose 3,5-epimerase (EC 5.1.3.13). Genes: D777_01991 (A0A072N363)
  dTDP-4-dehydro-6-deoxy-alpha-D-glucose = dTDP-4-dehydro-beta-L-rhamnose [RHEA:16969]
Member: dTDP-4-dehydrorhamnose reductase (EC 1.1.1.133). Genes: D777_02321 (A0A072N2L5), D777_01992 (A0A072N3W6)
  dTDP-beta-L-rhamnose + NADP(+) = dTDP-4-dehydro-beta-L-rhamnose + NADPH + H(+) [RHEA:21796]
